Pathway: Vancomycin resistance - Fructilactobacillus fructivorans
KEGG pathway lfv01502
Organism: Fructilactobacillus fructivorans (Prokaryotes > Bacteria > Bacilli > Fructilactobacillus)
The steps and any description are KEGG's general ones. This genome's genes are matched to them by orthology.
Class: Human Diseases > Drug resistance: antimicrobial

Genes:
LF543_04780: D-alanine--D-alanine ligase [K01921; EC 6.3.2.4]
LF543_05705: alanine racemase [K01775; EC 5.1.1.1]
murF (LF543_05715): UDP-N-acetylmuramoyl-tripeptide--D-alanyl-D-alanine ligase [K01929; EC 6.3.2.10]
LF543_04255: phospho-N-acetylmuramoyl-pentapeptide-transferase [K01000; EC 2.7.8.13]
murG (LF543_04245): undecaprenyldiphospho-muramoylpentapeptide beta-N-acetylglucosaminyltransferase [K02563; EC 2.4.1.227]
